External stimuli response > temperature
Schrenkiella parvula, MapMan bin assignment (PLAZA 5.0)

Identifier: 26.4
Parent bin: External stimuli response
Child terms with annotated genes: External stimuli response > temperature > sensing and signalling (3); External stimuli response > temperature > heat response (8); External stimuli response > temperature > cold response (11)

External stimuli response > temperature > sensing and signalling (3):
Sp3g15270, Sp4g16910, Sp6g28680

External stimuli response > temperature > heat response (8):
- Sp7g11150
- Sp6g28650
- Sp4g04130
- Sp3g02050
- Sp1g28570
- Sp6g27310
- Sp5g29470
- Sp7g16360

External stimuli response > temperature > cold response (11):
Sp1g11440, Sp1g14810, Sp1g23630, Sp2g15870, Sp3g31330, Sp4g00200, Sp5g19320, Sp6g14240, Sp7g23510, Sp7g25580, Sp7g33800
